Path2Models BMID000000140301: Steroid degradation
Organism: Borrelia recurrentis (strain A1)
6 reactions.
The model assigns no subsystems; reactions are grouped by the KEGG pathway of their KEGG reaction, so a group may be only a fragment of its pathway. Arrows are two-way because the pipeline did not curate directions.

- H2O + 3-Hydroxy-5,9,17-trioxo-4,5:9,10-disecoandrosta-1(10),2-dien-4-oate <-> H(+) + 2-Hydroxy-cis-hex-2,4-dienoate + 9,17-dioxo-1,2,3,4,10,19-hexanorandrostan-5-oate in the intracellular. 4,5:9,10-diseco-3-hydroxy-5,9,17-trioxoandrosta-1(10),2-diene-4-oate hydrolase ( (2Z,4Z)-2-hydroxyhexa-2,4-dienoate-forming) (EC 3.7.1.17), no gene assigned.
- H(+) + 3-Hydroxy-5,9,17-trioxo-4,5:9,10-disecoandrosta-1(10),2-dien-4-oate <-> 3,4-dihydroxy-9,10-secoandrosta-1,3,5(10)-triene-9,17-dione + dioxygen in the intracellular. 3,4-Dihydroxy-9,10-secoandrosta-1,3,5(10)-triene-9,17-dione:oxygen 4,5-oxidoreductase (decyclizing) (EC 1.13.11.25), no gene assigned.
- H(+) + H2O + 3,4-dihydroxy-9,10-secoandrosta-1,3,5(10)-triene-9,17-dione + flavin mononucleotide <-> FMNH2 + dioxygen + 3-hydroxy-9,10-secoandrosta-1,3,5(10)-triene-9,17-dione in the intracellular. 3-hydroxy-9,10-secoandrosta-1,3,5(10)-triene-9,17-dione,FMNH2:oxygen oxidoreductase (EC 1.14.14.12), no gene assigned.
- 3-hydroxy-9,10-secoandrosta-1,3,5(10)-triene-9,17-dione <-> 9alpha-hydroxyandrosta-1,4-diene-3,17-dione in the intracellular. R09885, no gene assigned.
- H2O + 9alpha-hydroxyandrosta-1,4-diene-3,17-dione + NAD(+) <-> H(+) + NADH(2-) + androsta-1,4-diene-3,17-dione + dioxygen in the intracellular. androsta-1,4-diene-3,17-dione,NADH:oxygen oxidoreductase (9alpha-hydroxylating) (EC 1.14.13.142), no gene assigned.
- androstenedione + an oxidized electron acceptor <-> AH2 + androsta-1,4-diene-3,17-dione in the intracellular. androstenedione:acceptor Delta1-oxidoreductase (EC 1.3.99.4), no gene assigned.